A KEGG organism pathway
Organism: Microbacterium protaetiae (Prokaryotes > Bacteria > Actinomycetota > Microbacterium)
The steps and any description are KEGG's general ones. This genome's genes are matched to them by orthology.

Reaction sequence 1
(1) D-Glucose 1-phosphate => dTDP-glucose. dTTP + D-Glucose 1-phosphate <=> Diphosphate + dTDP-glucose (R02328, EC 2.7.7.24). Catalysed by glucose-1-phosphate thymidylyltransferase: rfbA (ET475_11795).
(2) dTDP-glucose => dTDP-4-oxo-6-deoxy-D-glucose. dTDP-glucose <=> dTDP-4-oxo-6-deoxy-D-glucose + H2O (R06513, EC 4.2.1.46). Catalysed by dTDP-glucose 4,6-dehydratase: rfbB (ET475_11790).
(3) dTDP-4-oxo-6-deoxy-D-glucose <=> dTDP-4-dehydro-beta-L-rhamnose (R06514, EC 5.1.3.13). Catalysed by dTDP-4-dehydrorhamnose 3,5-epimerase/reductase: rfbD (ET475_11785).
(4) dTDP-4-dehydro-beta-L-rhamnose => dTDP-L-rhamnose. dTDP-L-rhamnose + NADP+ <=> dTDP-4-dehydro-beta-L-rhamnose + NADPH + H+ (R02777, EC 1.1.1.133). Catalysed by dTDP-4-dehydrorhamnose 3,5-epimerase/reductase: rfbD.

Compounds on the reference map, across all species
D-Glucose 1-phosphate; dTDP-4-dehydro-beta-L-rhamnose; dTDP-glucose; dTDP-6-deoxy-beta-L-talose; dTDP-L-rhamnose; dTDP-4-amino-4,6-dideoxy-D-glucose; dTDP-D-glucuronate; dTDP-3,4-dioxo-2,6-dideoxy-D-glucose; dTDP-D-fucose; dTDP-4-dimethylamino-4,6-dideoxy-5-C-methyl-D-allose; dTDP-4-oxo-5-C-methyl-L-rhamnose; dTDP-4-amino-4,6-dideoxy-5-C-methyl-D-allose; dTDP-4-oxo-6-deoxy-D-glucose; dTDP-3-oxo-6-deoxy-D-glucose; dTDP-3-oxo-4,6-dideoxy-D-glucose; dTDP-3-amino-3,4,6-trideoxy-D-glucose; dTDP-D-desosamine; dTDP-6-deoxy-D-allose; dTDP-3-methyl-4-oxo-2,6-dideoxy-L-allose; dTDP-L-mycarose; Maltol; dTDP-L-megosamine; dTDP-L-olivose; dTDP-L-oleandrose; dTDP-4-oxo-2,6-dideoxy-D-glucose; dTDP-3-amino-3,6-dideoxy-D-glucose; dTDP-4-oxo-6-deoxy-D-allose; dTDP-4-oxo-2,6-dideoxy-L-mannose; dTDP-4-oxo-2,6-dideoxy-D-allose; dTDP-D-mycaminose; dTDP-3-amino-2,3,6-trideoxy-4-keto-D-glucose; dTDP-5-dimethyl-L-lyxose; dTDP-3-oxo-2,6-dideoxy-D-glucose; dTDP-2,6-dideoxy-D-kanosamine; dTDP-D-angolosamine; dTDP-4-oxo-2,3,6-trideoxy-D-glucose; dTDP-4-amino-2,3,4,6-tetradeoxy-D-glucose; dTDP-D-forosamine; dTDP-3-methyl-4-oxo-2,6-dideoxy-D-glucose; dTDP-3-amino-3,6-dideoxy-alpha-D-galactopyranose; dTDP-3-dimethylamino-3,6-dideoxy-alpha-D-galactopyranose; dTDP-3-dehydro-6-deoxy-alpha-D-galactopyranose; dTDP-3-acetamido-3,6-dideoxy-alpha-D-galactopyranose; dTDP-alpha-D-fucofuranose; dTDP-3-O-methyl-4-oxo-2,6-dideoxy-L-mannose; dTDP-3-N,N-dimethylamino-2,3,6-trideoxy-4-keto-D-glucose; dTDP-3-N,N-dimethylamino-4-oxo-2,3,6-trideoxy-L-allose; dTDP-4-hydroxyamino-4,6-dideoxy-alpha-D-glucose; dTDP-4-deoxy-4-thio-alpha-D-digitoxose; dTDP-3-O-methyl-beta-L-rhamnose; dTDP-4-oxo-alpha-D-xylose; dTDP-4-oxo-2-deoxy-alpha-D-pentos-2-ene; dTDP-4-oxo-2-deoxy-beta-L-xylose; dTDP-4-amino-2,4-dideoxy-beta-L-xylose; dTDP-4-methylamino-2,4-dideoxy-beta-L-xylose; dTDP-4-ethylamino-3-O-methyl-2,4-dideoxy-L-threo-pentopyranose; dTDP-3-methyl-4-oxo-alpha-D-ribopyranose; dTDP-madurosamine

Name of this pathway: Polyketide sugar unit biosynthesis - Microbacterium protaetiae
KEGG pathway mprt00523
Class: Metabolism > Metabolism of terpenoids and polyketides

Modules complete in this genome
* dTDP-L-Rha biosynthesis, Glc-1P => dTDP-L-Rha (M00793)

Related pathways
* Novobiocin biosynthesis; Amino sugar and nucleotide sugar metabolism; Streptomycin biosynthesis; Biosynthesis of enediyne antibiotics
